ZNF280A
Organism: Homo sapiens
Evidence: text mining, prediction, high-throughput screens or automatic expansion of pathway diagrams; not curated as such by hand
Identifier: P59817
Protein name: Zinc finger protein 280A

Text-mined or predicted regulation:
- Transcription factors without a cited paper, each regulates transcription of ZNF280A: ATF3, BCL3, BCLAF1, BDP1, BRF1, BRF2, CEBPB, CTCFL, EP300, FOSL1, GATA2, GTF2B, GTF2F1, HDAC2, IRF1, JUN, MAFK, MAX, MXI1, NELFE, NFYA, NFYB, NRF1, RAD21, SETDB1, SIN3A, SIRT6, SMARCA4, SMARCB1, SP1, SRF, STAT1, TAF1, TBP, TRIM28, USF1, USF2, XRCC4, ZBTB33, ZNF274 [ENCODE-proximal]; CEBPA, EGR1, ZNF263 [PAZAR, DoRothEA confidence D]; FOS [HOCOMOCO, PAZAR, DoRothEA confidence C]

Intercellular roles and location: intracellular